Organism: Ruoffia halotolerans. Proteins placed by automatic annotation (unreviewed entries).

Member: anhydro-N-acetylmuramic acid kinase (EC 2.7.1.170). Genes: anmK (HW423_07875, A0A839A735)
  1,6-anhydro-N-acetyl-beta-muramate + ATP + H2O = N-acetyl-D-muramate 6-phosphate + ADP + H(+) [RHEA:24952]

Pathway: peptidoglycan recycling (cell wall biogenesis) in Ruoffia halotolerans.
